EMBL GEMs Actinoplanes utahensis NRRL 12052: Carbohydrates and related molecules
Organism: Actinoplanes utahensis NRRL 12052
13 reactions and 9 genes.
The model file names no subsystems; reactions are grouped by the subsystem or pathway that their identifiers have in BiGG, VMH, KEGG or MetaCyc, so a group may be only a fragment of its pathway.

1. Alpha amylase, EC 3.2.1.1
   Starch => Dextrin  (extracellular space)
   Genes: WP_043524350.1

2. Aldehyde dehydrogenase  propanal  NAD
   H2O + NAD+ + Propanal => 2 H+ + NADH + Propionate (n-C3:0)  (cytosol)
   Genes: WP_043533382.1

3. Aldehyde dehydrogenase  aminoacetaldehyde  NAD
   H2O + NAD+ + Aminoacetaldehyde => Glycine + H+ + NADH  (cytosol)
   Genes: WP_043533382.1

4. Aldehyde dehydrogenase  hexanal  NAD, EC 1.2.1.3, 1.2.1.36, 1.2.1.48
   H2O + NAD+ + Hexanal => 2 H+ + Hexanoate (n-C6:0) + NADH  (cytosol)
   Genes: WP_043533382.1

5. Arabinose reductase, EC 1.1.1.2, 1.1.1.21
   L-Arabinose + H+ + NADPH <=> NADP+ + L Arabinitol  (cytosol)
   Genes: WP_043525251.1

6. FORAMD, EC 3.5.1.49
   H2O + Formamide => Formate + Ammonium  (cytosol)
   Genes: WP_043525197.1

7. Glyoxalate carboligase, EC 4.1.1.47
   2 Glyoxylate + H+ => CO2 + 2 Hydroxy 3 oxopropanoate  (cytosol)
   Genes: WP_043525331.1

8. 2 hydroxy 3 oxopropionate reductase  NAD, EC 1.1.1, 1.1.1.60
   (R)-Glycerate + NAD+ <=> H+ + NADH + 2 Hydroxy 3 oxopropanoate  (cytosol)

9. Gluconokinase, EC 2.7.1.12
   ATP + D Gluconate => 6-Phospho-D-gluconate + ADP + H+  (cytosol)
   Genes: WP_043529183.1

10. Inositol catabolic reactions  lumped
   ATP + 2-Inosose => ADP + Dihydroxyacetone phosphate + 2 H+ + Malonate semialdehyde  (cytosol)

11. Alpha N arabinofuranosidase
   3 H2O + Alpha L Arabinan => 3 L-Arabinose  (extracellular space)
   Genes: WP_043526475.1 or WP_083998948.1

12. Maltodextrin glucosidase  dextrin
   2 H2O + Dextrin => 2 D-Glucose  (cytosol)
   Genes: WP_043523008.1

13. B phosphoglucomutase, EC 5.4.2.6
   Beta D glucose 6 phosphate <=> Beta D Glucose 1 phosphate  (cytosol)

Genes: WP_043524350.1, WP_043533382.1, WP_043525251.1, WP_043525197.1, WP_043525331.1, WP_043529183.1, WP_043526475.1, WP_083998948.1, WP_043523008.1